Target: Gsta1
Organism: Mus musculus (translated from human by orthology)
Identifier: Q6P8Q0

Regulation collected from pathway and interaction resources:
1. Keap1 (Kelch-like ECH-associated protein 1) inhibits Gsta1 [NRF2ome; PMID 18476723]
2. Signalling regulators without a cited paper, each activates Gsta1: Creb1, Fos, Fxyd2, Jun, Nfe2l2 [Wang]
3. Nfe2l2 (Nuclear factor erythroid 2-related factor 2) activates (majority of sources) or inhibits Gsta1 [DoRothEA-A, GEREDB, KEGG, SIGNOR, TRRUST, DoRothEA confidence A; PMID 16551619, 17077087, 22459801, 24024136]
4. Hnf1b (Hepatocyte nuclear factor 1-beta) represses transcription of Gsta1 [ExTRI, NTNU.Curated; PMID 17021248]
5. Nr1h4 (Bile acid receptor) induces transcription of Gsta1 [ExTRI, NTNU.Curated; PMID 24007921]
6. Binding partners, no direction known: Gsta1 [BioGRID, HINT, HPRD, HuRI, IntAct; PMID 1530570, 8663064, 12211029, 15333749, 15893769, 16421451, 19618965, 19959275, 20085333, 20606271, 20833278, 23460799, 27684484, 32822468, 33961781, 35344726, 36835112, 8331657, 8591048, 32296183]; Gsta1 [HINT, HPRD, HuRI, IntAct; PMID 1530570, 33961781, 32296183]; Gsta2 [HINT, HPRD, HuRI, IntAct; PMID 1530570, 33961781, 32296183]; Gsta5 [HINT, HPRD, HuRI, IntAct; PMID 1530570, 33961781, 32296183]